Murein Biosynthesis in Thermus oshimai JL 2
Subsystem of EMBL GEMs Thermus oshimai JL 2, a genome-scale metabolic model of Thermus oshimai JL 2. It holds 3 reactions and 3 genes.
The model file names no subsystems; reactions are grouped by the subsystem or pathway that their identifiers have in BiGG, VMH, KEGG or MetaCyc, so a group may be only a fragment of its pathway.

1. Murein polymerizing transglycosylase
   2 Undecaprenyl-diphospho-N-acetylmuramoyl-(N-acetylglucosamine)-L-ala-D-glu-meso-2,6-diaminopimeloyl-D-ala-D-ala [cytosol] -> 2 H+ [cytosol] + 2 Undecaprenyl diphosphate [cytosol] + Two linked disacharide pentapeptide murein units (uncrosslinked, middle of chain) [periplasm]
   Genes: WP_016329356.1 or WP_016329432.1

2. Murein crosslinking transpeptidase 1B:(A2pm->A2pm) (periplasm)
   Two linked disacharide pentapeptide murein units (uncrosslinked, middle of chain) -> D-Alanyl-D-alanine + Two disacharide linked murein units, pentapeptide corsslinked tripeptide (A2pm->A2pm) (middle of chain)  (periplasm)
   Genes: WP_016329440.1

3. Murein L,D-carboxypeptidase (murein5px3p) (periplasm), EC 3.4.17.13
   H2O + Two disacharide linked murein units, pentapeptide corsslinked tripeptide (A2pm->A2pm) (middle of chain) -> D-Alanyl-D-alanine + Two disacharide linked murein units, tripeptide crosslinked tripeptide (A2pm->A2pm) (middle of chain)  (periplasm)